Lipoprotein biosynthesis (signal peptide cleavage) in Alicyclobacillus acidocaldarius subsp. acidocaldarius DSM 446

Class: Protein modification. Proteins placed by automatic annotation (unreviewed entries).

Other members. Genes: lspA (Aaci_1302, C8WW58)
